One subsystem of Gut microbiome atlas model msp_0411, a genome-scale metabolic model of unclassified Akkermansia (metagenomic species pangenome msp_0411): 50 reactions.
The model file names no subsystems; reactions are grouped by the subsystem or pathway that their identifiers have in BiGG, VMH, KEGG or MetaCyc, so a group may be only a fragment of its pathway.

1. rxn00107, EC 2.7.4.6
   ATP + 2'-Deoxy-5-hydroxymethylcytidine-5'-diphosphate <=> ADP + 2'-Deoxy-5-hydroxymethylcytidine-5'-triphosphate  (cytosol)

2. ATP:nucleoside-diphosphate phosphatransferase, EC 2.7.4.6
   ATP + UDP <=> ADP + UTP  (cytosol)

3. UTP:cytidine 5'-phosphotransferase, EC 2.7.1.48
   UTP + Cytidine => UDP + CMP  (cytosol)

4. UTP:ammonia ligase(ADP-forming), EC 6.3.4.2
   ATP + NH3 + UTP <=> ADP + Phosphate + CTP + 2 H+  (cytosol)

5. CTP pyrophosphohydrolase, EC 3.6.1.8
   H2O + CTP => PPi + CMP  (cytosol)

6. ATP:nucleoside-diphosphate phosphatransferase, EC 2.7.4.6
   ATP + CDP <=> ADP + CTP  (cytosol)

7. UTP:ammonia ligase(ADP-forming), EC 6.3.4.2
   H2O + ATP + L-Glutamine + UTP => ADP + Phosphate + L-Glutamate + CTP + 2 H+  (cytosol)

8. Uridine triphosphate pyrophosphohydrolase, EC 3.6.1.8, 3.6.1.19
   H2O + UTP => PPi + UMP  (cytosol)

9. ATP:nucleoside-phosphate phosphotransferase, EC 2.7.4.4, 2.7.4.14, 2.7.4.22, 2.7.4.-
   ATP + UMP <=> ADP + UDP  (cytosol)

10. Uridine 5'-monophosphate phosphohydrolase, EC 3.1.3.5, 3.1.3.5
   H2O + UMP => Phosphate + H+ + Uridine  (cytosol)

11. ATP:uridine 5'-phosphotransferase, EC 2.7.1.48
   ATP + Uridine => ADP + UMP  (cytosol)

12. Orotidine-5'-phosphate carboxy-lyase, EC 4.1.1.23
   H+ + Orotidylic acid <=> CO2 + UMP  (cytosol)

13. UTP:uridine 5'-phosphotransferase, EC 2.7.1.48
   UTP + Uridine => UDP + UMP  (cytosol)

14. GTP:uridine 5'-phosphotransferase, EC 2.7.1.48
   GTP + Uridine => GDP + UMP  (cytosol)

15. ITP:uridine 5'-phosphotransferase, EC 2.7.1.48
   ITP + Uridine => IDP + UMP  (cytosol)

16. dGTP:uridine 5'-phosphotransferase, EC 2.7.1.48
   dGTP + Uridine => UMP + dGDP  (cytosol)

17. dUTP:uridine 5'-phosphotransferase, EC 2.7.1.48
   Uridine + dUTP => UMP + dUDP  (cytosol)

18. ATP:dTMP phosphotransferase, EC 2.7.4.4, 2.7.4.9
   ATP + dUMP <=> ADP + dUDP  (cytosol)

19. ATP:nucleoside-diphosphate phosphatransferase, EC 2.7.4.6
   ATP + dUDP <=> ADP + dUTP  (cytosol)

20. dUTP nucleotidohydrolase, EC 3.6.1.19, 3.6.1.23
   H2O + dUTP => PPi + dUMP  (cytosol)

21. 5'-nucleotidase (dUMP), EC 3.1.3.5, 3.1.3.5
   H2O + dUMP => Phosphate + H+ + Deoxyuridine  (cytosol)

22. ATP:deoxyuridine 5'-phosphotransferase, EC 2.7.1.21
   ATP + Deoxyuridine => ADP + dUMP  (cytosol)

23. deoxyuridine:orthophosphate 2-deoxy-D-ribosyltransferase, EC 2.4.2.1, 2.4.2.4, 2.4.2.23, 2.4.2.2
   Phosphate + H+ + Deoxyuridine <=> Uracil + deoxyribose-1-phosphate  (cytosol)

24. UMP:pyrophosphate phosphoribosyltransferase, EC 2.4.2.9
   Uracil + PRPP => PPi + UMP  (cytosol)

25. dUTP:cytidine 5'-phosphotransferase, EC 2.7.1.48
   dUTP + Cytidine => CMP + dUDP  (cytosol)

26. Ribonucleotide reductase: UTP, EC 1.17.4.2
   UTP + trdrd => H2O + dUTP + trdox  (cytosol)

27. UDPglucose pyrophosphohydrolase, EC 3.6.1.8, 3.6.1.9, 3.6.1.45
   H2O + UDP-glucose => Glucose-1-phosphate + UMP  (cytosol)

28. Cytidine-5'-monophosphate phosphoribo(deoxyribo)hydrolase, EC 3.2.2.10
   H2O + CMP <=> ribose-5-phosphate + Cytosine  (cytosol)

29. Cytidine-5'-monophosphate phosphohydrolase, EC 3.1.3.5, 3.1.3.5
   H2O + CMP => Phosphate + H+ + Cytidine  (cytosol)

30. ATP:cytidine 5'-phosphotransferase, EC 2.7.1.48
   ATP + Cytidine => ADP + CMP  (cytosol)

31. GTP:cytidine 5'-phosphotransferase, EC 2.7.1.48
   GTP + Cytidine => GDP + CMP  (cytosol)

32. ITP:cytidine 5'-phosphotransferase, EC 2.7.1.48
   ITP + Cytidine => CMP + IDP  (cytosol)

33. Cytidine aminohydrolase, EC 3.5.4.5
   H2O + H+ + Cytidine => NH3 + Uridine  (cytosol)

34. dGTP:cytidine 5'-phosphotransferase, EC 2.7.1.48
   dGTP + Cytidine => CMP + dGDP  (cytosol)

35. ATP:CMP phosphotransferase, EC 2.7.4.14
   ATP + CMP <=> ADP + CDP  (cytosol)

36. Carbon-dioxide:L-glutamine amido-ligase (ADP-forming,, EC 6.3.5.5
   H2O + 2 ATP + L-Glutamine + H2CO3 => 2 ADP + Phosphate + L-Glutamate + H+ + Carbamoylphosphate  (cytosol)

37. Carbamoyl-phosphate:L-aspartate carbamoyltransferase, EC 2.1.3.2
   L-Aspartate + Carbamoylphosphate => Phosphate + 2 H+ + N-Carbamoyl-L-aspartate  (cytosol)

38. (S)-Dihydroorotate amidohydrolase, EC 3.5.2.3
   H2O + S-Dihydroorotate <=> H+ + N-Carbamoyl-L-aspartate  (cytosol)

39. ATP:dTMP phosphotransferase, EC 2.7.4.12, 2.7.4.9
   ATP + dTMP <=> ADP + dTDP  (cytosol)

40. 5,6-Dihydrouracil amidohydrolase, EC 3.5.2.2
   H2O + Hydrouracil => H+ + 3-Ureidopropanoate  (cytosol)

41. Deoxycytidine aminohydrolase, EC 3.5.4.14, 3.5.4.5
   H2O + H+ + Deoxycytidine => NH3 + Deoxyuridine  (cytosol)

42. 5,6-Dihydrothymine amidohydrolase, EC 3.5.2.2
   H2O + Dihydrothymine => H+ + 3-Ureidoisobutyrate  (cytosol)

43. 2',3'-Cyclic UMP 3'-nucleotidohydrolase, EC 3.1.4.16
   H2O + 2',3'-Cyclic UMP => 3'-UMP  (cytosol)

44. Uridine 3'-monophosphate phosphohydrolase, EC 3.1.3.6
   H2O + 3'-UMP => Phosphate + H+ + Uridine  (cytosol)

45. 2',3'-Cyclic CMP 3'-nucleotidohydrolase, EC 3.1.4.16
   H2O + 2',3'-Cyclic CMP => 3'-CMP  (cytosol)

46. Cytidine 3'-phosphate phosphohydrolase, EC 3.1.3.6
   H2O + 3'-CMP => Phosphate + H+ + Cytidine  (cytosol)

47. TRDR, EC 1.6.4.5, 1.8.1.9
   NADP + trdrd => NADPH + H+ + trdox  (cytosol)

48. 2'-Deoxyuridine 5'-diphosphate:oxidized-thioredoxin, EC 1.17.4.1
   UDP + trdrd => H2O + dUDP + trdox  (cytosol)

49. (S)-dihydroorotate:quinone oxidoreductase, EC 1.3.5.2
   S-Dihydroorotate + Chinone => Orotate + Quinol  (cytosol)

50. Orotidine-5'-phosphate:pyrophosphate phosphoribosyltransferase, EC 2.4.2.10
   PRPP + Orotate => PPi + Orotidylic acid  (cytosol)

Subsystem: Pyrimidine metabolism